Organism: Blastochloris tepida. Proteins placed by automatic annotation (unreviewed entries).

Sub-pathway: D-alanine from L-alanine
Step 1 of 1: alanine racemase (EC 5.1.1.1). Genes: alr (BLTE_25270, A0A348G2Q9)
  L-alanine = D-alanine [RHEA:20249]

Pathway: D-alanine biosynthesis (amino-acid biosynthesis) in Blastochloris tepida.
